Galactose metabolism - Bordetella avium
KEGG pathway bav00052
Organism: Bordetella avium (Prokaryotes > Bacteria > Betaproteobacteria > Bordetella)
Projected from a reference pathway through KEGG orthologs, so not all of it need apply to this organism.
Class: Metabolism > Carbohydrate metabolism

[Reactions]
* D-Glucose 1-phosphate <=> UDP-glucose. UTP + D-Glucose 1-phosphate <=> Diphosphate + UDP-glucose (R00289, EC 2.7.7.9). Catalysed by UTP--glucose-1-phosphate uridylyltransferase: gtaB (BAV2767).
* D-Glucose 1-phosphate <=> alpha-D-Glucose 6-phosphate (R00959, EC 5.4.2.2). Catalysed by phosphomannomutase / phosphoglucomutase: pgm (BAV0520).
